One subsystem of AGORA2 Enterococcus faecium ERR2221332, a genome-scale metabolic model of Enterococcus faecium ERR2221332, version 2.01: 4 reactions and 5 genes.

1. Alanine Racemase, EC 5.1.1.1
   L-alanine <-> D-alanine  (cytosol)
   Genes: ERR2221332.contigs.RAST.CDS.2508

2. D-alanine--D-alanine ligase (EC 6.3.2.4)
   2 D-alanine + ATP -> ADP + D-Alanyl-D-alanine + H+ + phosphate  (cytosol)

3. L-Asparagine Amidohydrolase / Cyanoamino Acid Metabolism / Nitrogen Metabolism Ec:3.5.1.1 Ec:3.5.1.38
   L-asparagine + H2O -> L-aspartate + Ammonium  (cytosol)
   Genes: ERR2221332.contigs.RAST.CDS.1792

4. Aspartate Transaminase, EC 2.6.1.1
   2-Oxoglutarate + L-aspartate <-> L-glutamate + Oxaloacetate  (cytosol)
   Genes: ERR2221332.contigs.RAST.CDS.1218 or ERR2221332.contigs.RAST.CDS.534 or ERR2221332.contigs.RAST.CDS.2031

Subsystem: Alanine and aspartate metabolism